EMBL GEMs Pseudomonas litoralis 2SM5, a genome-scale metabolic model of Pseudomonas litoralis 2SM5: subsystems with one or two reactions
The model file names no subsystems; reactions are grouped by the subsystem or pathway that their identifiers have in BiGG, VMH, KEGG or MetaCyc, so a group may be only a fragment of its pathway.

1. Dehydrogluconokinase, EC 2.7.1.13
   ATP + 2 H+ + 2-Dehydro-D-gluconate -> ADP + 6-Phospho-2-dehydro-D-gluconate  (cytosol)
2. Phosphogluconate 2 dehydrogenase, EC 1.1.1.43
   NADPH + 6-Phospho-2-dehydro-D-gluconate <-> 6-Phospho-D-gluconate + 2 H+ + NADP+  (cytosol)
   Genes: WP_090271959.1
Subsystem: Glycolysis

1. 3-oxoadipyl-CoA thiolase, EC 2.3.1.174
   CoA + 3-Oxoadipyl-CoA -> Acetyl-CoA + Succinyl-CoA  (cytosol)
   Genes: WP_090274454.1 or WP_090274926.1 or WP_090274999.1
Subsystem: Benzoate degradation

1. 4 carboxy 2 hydroxymuconate 6 semialdehyde dehydrogenase, EC 1.2.1.60
   H2O + NAD+ + 2-Hydroxy-5-carboxymethylmuconate-Semialdehyde -> 2 H+ + NADH + 5-Carboxymethyl-2-hydroxymuconate  (cytosol)
2. 2-hydroxyhepta-2,4-diene-1,7-dioate isomerase
   2-Hydroxyhepta-2-4-dienedioate <-> 2-Oxohept-3-ene-1,7-dioate  (cytosol)
   Genes: WP_090274184.1 or WP_090274823.1
Subsystem: Tyrosine metabolism

1. Acetyl-CoA synthase (propionate), EC 6.2.1.17
   ATP + CoA + Propionate (n-C3:0) -> AMP + Propanoyl-CoA + Diphosphate  (cytosol)
   Genes: WP_090272584.1
2. (S)-Methylmalonate semialdehyde:NAD+ oxidoreductase (CoA-propanoylating), EC 1.2.1.27
   CoA + NAD+ + (S)-Methylmalonate semialdehyde -> CO2 + NADH + Propanoyl-CoA  (cytosol)
   Genes: WP_090273754.1 or WP_090275928.1
Subsystem: Propanoate metabolism

1. Deoxycytidine kinase, EC 2.7.1.145, 2.7.1.213, 2.7.1.74
   ATP + Deoxycytidine -> ADP + DCMP + H+  (cytosol)
Subsystem: Nucleotides and nucleic acids

1. 4 amino 5 hydroxymethyl 2 methylpyrimidine synthetase
   5-amino-1-(5-phospho-D-ribosyl)imidazole + H2O -> 4-Amino-5-hydroxymethyl-2-methylpyrimidine + Glycolaldehyde + 0.5 O2 + Phosphate  (cytosol)
Subsystem: Coenzymes and prosthetic groups

1. Phosphoribosylaminoimidazole carboxylase, EC 4.1.1.21
   5-amino-1-(5-phospho-D-ribosyl)imidazole + CO2 <-> 5-amino-1-(5-phospho-D-ribosyl)imidazole-4-carboxylate + H+  (cytosol)
   Genes: WP_090275303.1 and WP_090275305.1
Subsystem: IMP Biosynthesis

1. BC10 new
   2 H+ [cytosol] + 2 Ferricytochrome c-553 [cytosol] + Menaquinol 6 [cytosol] -> 4 H+ [extracellular space] + Menaquinone 6 [cytosol] + 2 Ferrocytochrome c-553 [cytosol]
Subsystem: Respiratory chain

1. Betaine-aldehyde dehydrogenase, EC 1.2.1.8
   Betaine aldehyde + H2O + NADP+ -> Glycine betaine + 2 H+ + NADPH  (cytosol)
2. CHOLINE-SULFATASE-RXN, EC 3.1.6.6
   H2O + Choline sulfate -> Choline + H+ + Sulfate  (cytosol)
   Genes: WP_090273601.1
Subsystem: Alternate Carbon and Nitrogen source, Amines and Polyamines Metabolism

1. Benzoylsuccinyl-CoA thiolase
   CoA + 4 H+ + O-Succinylbenzoyl-CoA <-> Succinyl-CoA + Benzoyl-CoA  (cytosol)
2. Succinyl:benzoate CoA transferase
   4 H+ + Succinyl-CoA + Benzoate <-> Succinate + Benzoyl-CoA  (cytosol)
Subsystem: Aromatic Compound degradation

1. CCP, EC 1.11.1.5
   2 H+ + Hydrogen peroxide + 2 Ferrocytochrome c-553 -> 2 H2O + 2 Ferricytochrome c-553  (cytosol)
   Genes: WP_090271764.1
Subsystem: ROS Detoxification

1. Choline dehydrogenase  FAD dependent, EC 1.1.99.1
   Choline + FAD -> Betaine aldehyde + FADH2  (cytosol)
   Genes: WP_090275173.1
Subsystem: Other function

1. Choline sulfate ABC transporter
   ATP [cytosol] + H2O [cytosol] + Choline sulfate [periplasm] -> ADP [cytosol] + H+ [cytosol] + Phosphate [cytosol] + Choline sulfate [cytosol]
Subsystem: Transport, ABC system

1. Cyanate transport via proton symport
   Cyanate [extracellular space] + H+ [extracellular space] -> Cyanate [cytosol] + H+ [cytosol]
   Genes: WP_090274347.1
Subsystem: Putative Transporters

1. DCTP deaminase, EC 3.5.4.13
   CTP + H+ + H2O -> Ammonium + UTP  (cytosol)
   Genes: WP_090273177.1
Subsystem: Pyrimidine metabolism

1. Deoxyguanosine kinase, EC 2.7.1.113, 2.7.1.145, 2.7.1.74
   ATP + Deoxyguanosine -> ADP + DGMP + H+  (cytosol)
Subsystem: Purine metabolism

1. DHORD3, EC 1.3.3.1
   (S)-Dihydroorotate + Menaquinone 6 <-> Orotate + Menaquinol 6  (cytosol)
Subsystem: UTP/CTP de novo Synthesis

1. Dihydropyrimidinase (5,6-dihydrouracil), EC 3.5.2.2
   5,6-dihydrouracil + H2O -> H+ + N-Carbamoyl-beta-alanine  (cytosol)
2. B-ureidopropionase, EC 3.5.1.6
   2 H+ + H2O + N-Carbamoyl-beta-alanine -> Beta-Alanine + CO2 + Ammonium  (cytosol)
   Genes: WP_090275937.1
Subsystem: Pyrimidine catabolism

1. GTP cyclohydrolase II
   GTP + 3 H2O -> Formate + 2 H+ + Diphosphate + 2 5 Diamino 6 hydroxy 4 5 phosphoribosylamino pyrimidine  (cytosol)
   Genes: WP_090275959.1 or WP_090275967.1
2. Diaminohydroxyphosphoribosylaminopyrimidine deaminase
   H+ + H2O + 2 5 Diamino 6 hydroxy 4 5 phosphoribosylamino pyrimidine -> 5-Amino-6-(5'-phosphoribosylamino)uracil + Ammonium  (cytosol)
   Genes: WP_090275953.1
Subsystem: Riboflavin metabolism

1. Formate dehydrogenase, EC 1.2.1.2
   Formate + NAD+ -> CO2 + NADH  (cytosol)
   Genes: WP_090274938.1 and WP_090274958.1
Subsystem: Methane metabolism

1. FmnRD dependent monooxygenase  methanesulfonate
   Methanesulfonate + O2 + Flavin mononucleotide reduced -> Formaldehyde + FMN + H+ + H2O + Sulfite  (cytosol)
   Genes: WP_090276049.1
Subsystem: Phosphate and sulfur

1. FMN reductase  NADPH dependent
   FMN + H+ + NADPH -> NADP+ + Flavin mononucleotide reduced  (cytosol)
   Genes: WP_090272706.1
Subsystem: Membrane bioenergetics

1. GGLUCT2
   5 L Glutamyl L alanine -> L-Alanine + 5-Oxoproline  (cytosol)
Subsystem: Membrane Metabolism

1. D-Glyceraldehyde dehydrogenase, EC 1.2.1.3
   D-Glyceraldehyde + H2O + NAD+ -> (R)-Glycerate + 2 H+ + NADH  (cytosol)
   Genes: WP_090273345.1
Subsystem: Glycerolipid metabolism

1. Glutathione peridoxase, EC 1.11.1.9
   2 Reduced glutathione + Hydrogen peroxide -> Oxidized glutathione + 2 H2O  (cytosol)
   Genes: WP_090271752.1
2. 5-Oxoproline amidohydrolase (ATP-hydrolysing) (ir), EC 3.5.2.9
   ATP + 2 H2O + 5-Oxoproline -> ADP + L-Glutamate + H+ + Phosphate  (cytosol)
Subsystem: Glutathione metabolism

1. Hydroxymethylglutaryl-CoA lyase, EC 4.1.3.4
   Hydroxymethylglutaryl CoA -> Acetoacetate + Acetyl-CoA  (cytosol)
   Genes: WP_090274922.1
Subsystem: Terpenoid backbone biosynthesis

1. HSDx, EC 1.1.1.3
   L-Homoserine + NAD+ <-> L-Aspartate 4-semialdehyde + H+ + NADH  (cytosol)
   Genes: WP_090271799.1
Subsystem: Glycine, serine, alanine, and threonine metabolism

1. Histidinol phosphate transaminase, EC 2.6.1.9
   L-Glutamate + 3-(Imidazol-4-yl)-2-oxopropyl phosphate -> 2-Oxoglutarate + H+ + L-Histidinol phosphate  (cytosol)
   Genes: WP_090273272.1
2. 5 deoxyribos 5 ylhomocysteinase, EC 4.4.1.21
   H2O + S-Ribosyl-L-homocysteine -> L-Homocysteine + D-Ribose  (cytosol)
Subsystem: Amino acids and related molecules

1. Potassium transport out via proton antiport
   Potassium [cytosol] + H+ [extracellular space] -> H+ [cytosol] + Potassium [extracellular space]
   Genes: WP_090272099.1 or WP_090272100.1 or WP_090272103.1 or WP_090273499.1 or WP_090273506.1
Subsystem: Channel-type facilitator

1. 5-Methylcytosine aminohydrolase, EC 3.5.4.1
   H+ + H2O + 5-Methylcytosine <-> Ammonium + Thymine  (cytosol)
   Genes: WP_090276127.1
Subsystem: Nucleotide Metabolism

1. 2C-methyl-D-erythritol 2,4 cyclodiphosphate dehydratase
   2-C-methyl-D-erythritol 2,4-cyclodiphosphate + H+ -> 1-hydroxy-2-methyl-2-(E)-butenyl 4-diphosphate + H2O  (cytosol)
   Genes: WP_090273940.1
Subsystem: Polyprenyl Metabolism

1. Ammomnium proton dissociation
   H+ + Ammonia <-> Ammonium  (cytosol)
   Genes: none (spontaneous)
Subsystem: Other

1. Nucleoside-triphosphatase (ATP), EC 3.6.4.9
   ATP + H2O -> ADP + H+ + Phosphate  (cytosol)
   Genes: WP_090271483.1 or WP_090273491.1 or WP_090276090.1
2. ATP maintenance requirement, EC 3.6.1.15, 3.6.1.3, 3.6.1.5
   ATP + H2O -> ADP + H+ + Phosphate  (cytosol)
   Genes: none (spontaneous)
Subsystem: Biomass and maintenance functions

1. Pyruvate dehydrogenase (lipoamide), EC 1.2.4.1
   H+ + Pyruvate + Lipoamide -> CO2 + S-Acetyldihydrolipoamide  (cytosol)
   Genes: WP_090273568.1
2. Pyruvate dehydrogenase (dihydrolipoamide) reversible, EC 2.3.1.12
   CoA + S-Acetyldihydrolipoamide <-> Acetyl-CoA + Dihydrolipoamide  (cytosol)
   Genes: WP_090273569.1
Subsystem: Gluconeogenesis

1. Polyphosphate kinase
   ATP + Diphosphate -> ADP + Inorganic triphosphate  (cytosol)
   Genes: WP_090274632.1
Subsystem: Respiration

1. Phosphoribulokinase, EC 2.7.1.19
   ATP + D-Ribulose 5-phosphate -> ADP + H+ + D-Ribulose 1,5-bisphosphate  (cytosol)
   Genes: WP_090272192.1
Subsystem: Calvin cycle/Pentose phosphate pathway

1. Pyridoxine oxidase, EC 1.4.3.5
   O2 + Pyridoxine -> Hydrogen peroxide + Pyridoxal  (cytosol)
   Genes: WP_090273571.1
Subsystem: Vitamin B6 metabolism

1. Pyridoxal oxidase, EC 1.4.3.5
   2 Hydrogen peroxide + Pyridoxamine -> 2 H2O + Ammonium + 0.5 O2 + Pyridoxal  (cytosol)
   Genes: WP_090273571.1
Subsystem: Pyridoxine Metabolism

1. Ribulose-bisphosphate carboxylase, EC 4.1.1.39
   O2 + D-Ribulose 1,5-bisphosphate -> 2-Phosphoglycolate + 3-Phospho-D-glycerate + 2 H+  (cytosol)
Subsystem: Carbon fixation

1. Ribitol transport in via proton symporter
   H+ [extracellular space] + Ribitol [extracellular space] -> H+ [cytosol] + Ribitol [cytosol]
2. Ribitol dehydrogenase, EC 1.1.1.56
   NAD+ + Ribitol <-> H+ + NADH + D-Ribulose  (cytosol)
   Genes: WP_090272239.1
Subsystem: Pentose and glucuronate interconversions

1. Sulfate adenylyltransferase, EC 2.7.7.4
   ATP + H+ + Sulfate -> Adenosine 5'-phosphosulfate + Diphosphate  (cytosol)
   Genes: WP_090271720.1 and WP_090271721.1
Subsystem: Nucleotides

1. D sorbitol transport in via proton symport
   H+ [extracellular space] + D-Sorbitol [extracellular space] -> H+ [cytosol] + D-Sorbitol [cytosol]
   Genes: WP_090273262.1
Subsystem: Secondary transporters

1. SER AL, EC 4.3.1.19
   L-Serine -> H+ + Pyruvate + Ammonia  (cytosol)
   Genes: WP_090274165.1
Subsystem: Glycine, serine and threonine metabolism

1. Serine-pyruvate aminotransferase, EC 2.6.1.51
   Pyruvate + L-Serine <-> L-Alanine + Hydroxypyruvate  (cytosol)
   Genes: WP_090274692.1
Subsystem: Alanine, aspartate and glutamate metabolism

1. Succinyl-coA reductase (NADPH), EC 1.2.1.76
   H+ + NADPH + Succinyl-CoA <-> CoA + NADP+ + Succinic semialdehyde  (cytosol)
   Genes: WP_090272725.1
Subsystem: Oxidoreduction of electron transfer metabolites

1. Succinate transport via ABC system
   ATP [cytosol] + H2O [cytosol] + Succinate [extracellular space] -> ADP [cytosol] + H+ [cytosol] + Phosphate [cytosol] + Succinate [cytosol]
   Genes: WP_090273152.1
Subsystem: SUCC transport

1. Hydrogen peroxide reductase (thioredoxin), EC 1.11.1.16
   Hydrogen peroxide + Reduced thioredoxin -> 2 H2O + Oxidized thioredoxin  (cytosol)
   Genes: WP_090271752.1 or (WP_090272002.1 and WP_090274636.1) or (WP_090272002.1 and WP_090275913.1) or (WP_090272002.1 and WP_090276163.1)
Subsystem: Cofactor and Prosthetic Group Metabolism

1. Tryptophan transaminase, EC 2.6.1.27
   2-Oxoglutarate + L-Tryptophan <-> L-Glutamate + Indolepyruvate  (cytosol)
   Genes: WP_090271602.1
Subsystem: Tryptophan metabolism